Limosilactobacillus fermentum GR1008

Carbohydrate-active enzymes of this genome, by CAZy family (locus or protein name [GenBank protein]).
Taxonomy ID: 1613
Lineage: cellular organisms; Bacteria; Bacillati; Bacillota; Bacilli; Lactobacillales; Lactobacillaceae; Limosilactobacillus
Glycoside Hydrolases (GH) in 12 proteins; GlycosylTransferases (GT) in 22 proteins; Carbohydrate-Binding Modules (CBM) in 4 proteins

GH2 (1): JYQ65_01540 [QSH36152.1]
GH13 (2): JYQ65_04585 [QSH36676.1]; JYQ65_06345 (TreC) [QSH35048.1]
GH32 (1): JYQ65_09890 [QSH35651.1]
GH36 (1): JYQ65_11085 [QSH35850.1]
GH65 (1): JYQ65_00155 [QSH35936.1]
GH73 (5): JYQ65_08635 [QSH35436.1]; JYQ65_10020 [QSH35674.1]; JYQ65_08595 [QSH35431.1]; JYQ65_08175 [QSH35366.1]; JYQ65_09285 [QSH35545.1]
GH73+CBM50+CBM50+CBM50+CBM50+CBM50 (1): JYQ65_11240 [QSH35880.1]
GT2 (7): JYQ65_00515 [QSH35998.1]; JYQ65_08575 [QSH35427.1]; JYQ65_08555 [QSH35424.1]; JYQ65_00525 (fragment) [QSH36000.1]; JYQ65_07095 (fragment) [QSH36933.1]; JYQ65_00530 (fragment) [QSH36001.1]; JYQ65_08585 [QSH35429.1]
GT4 (6): JYQ65_00535 [QSH36002.1]; JYQ65_08450 [QSH35404.1]; JYQ65_00300 [QSH35962.1]; JYQ65_00305 (Asp1) [QSH35963.1]; JYQ65_00580 [QSH36009.1]; JYQ65_08445 [QSH35403.1]
GT14 (1): JYQ65_00610 [QSH36012.1]
GT28 (1): JYQ65_03350 (MurG) [QSH36465.1]
GT51 (2): JYQ65_08100 [QSH35352.1]; JYQ65_07165 [QSH35189.1]
GT111 (1): JYQ65_08665 [QSH35442.1]
GT113 (1): JYQ65_08560 [QSH36944.1]
GT119 (2): JYQ65_03495 [QSH36492.1]; JYQ65_02685 [QSH36362.1]
GT125 (1): JYQ65_08660 [QSH35441.1]
CBM50 (3): JYQ65_08305 [QSH35390.1]; JYQ65_03065 [QSH36432.1]; JYQ65_02370 [QSH36306.1]